# Protein translocation > nucleus > nucleocytoplasmic transport > nuclear transport receptor activities > export karyopherin (XPO1)

Organism: Spirodela polyrhiza
Source: MapMan bin assignment (MapMan store resource 545)

Genes assigned to this bin (1):
- spipo14g0050300

Identifier: 23.5.2.1.7
Parent bin: Protein translocation > nucleus > nucleocytoplasmic transport > nuclear transport receptor activities
